Organism: Roseibium aggregatum. Proteins placed by automatic annotation (unreviewed entries).

Sub-pathway: 2-oxobutanoate from pyruvate
Step 1 of 3: (R)-citramalate synthase (EC 2.3.3.21). Genes: leuA_1 (LAL4801_00154, A0A0M6XV72)
  pyruvate + acetyl-CoA + H2O = (3R)-citramalate + CoA + H(+) [RHEA:19045]

Sub-pathway: L-isoleucine from 2-oxobutanoate
Step 1 of 4: acetolactate synthase (EC 2.2.1.6). Genes: ilvH (LAL4801_01701, A0A0M6Y0P4), ilvI (LAL4801_01700, A0A0M6Y105)
  2 pyruvate + H(+) = (2S)-2-acetolactate + CO2 [RHEA:25249]
Step 2 of 4: ketol-acid reductoisomerase (NADP(+)) (EC 1.1.1.86); ketol-acid reductoisomerase [NAD(P)(+)] (EC 1.1.1.383). Genes: ilvC (LAL4801_01737, A0A0M6Y3B5)
  (2R)-2,3-dihydroxy-3-methylbutanoate + NADP(+) = (2S)-2-acetolactate + NADPH + H(+) [RHEA:22068]
  (2R,3R)-2,3-dihydroxy-3-methylpentanoate + NADP(+) = (S)-2-ethyl-2-hydroxy-3-oxobutanoate + NADPH + H(+) [RHEA:13493]
Step 3 of 4: dihydroxy-acid dehydratase (EC 4.2.1.9). Genes: ilvD (LAL4801_00309, A0A0M6XZ29)
  (2R,3R)-2,3-dihydroxy-3-methylpentanoate = (S)-3-methyl-2-oxopentanoate + H2O [RHEA:27694]
  (2R)-2,3-dihydroxy-3-methylbutanoate = 3-methyl-2-oxobutanoate + H2O [RHEA:24809]
Step 4 of 4: branched-chain-amino-acid transaminase (EC 2.6.1.42). Genes: ilvE_2 (LAL4801_02087, A0A0M6Y2Y5)
  L-isoleucine + 2-oxoglutarate = (S)-3-methyl-2-oxopentanoate + L-glutamate [RHEA:24801]
  L-valine + 2-oxoglutarate = 3-methyl-2-oxobutanoate + L-glutamate [RHEA:24813]
  L-leucine + 2-oxoglutarate = 4-methyl-2-oxopentanoate + L-glutamate [RHEA:18321]

Pathway: L-isoleucine biosynthesis (amino-acid biosynthesis) in Roseibium aggregatum.
